AMP biosynthesis via de novo pathway in Corynebacterium suranareeae

Class: Purine metabolism. Proteins placed by automatic annotation (unreviewed entries).

Sub-pathway: AMP from IMP
Step 1 of 2: adenylosuccinate synthase (EC 6.3.4.4). Genes: purA (N24_2856, A0A169S449)
  IMP + L-aspartate + GTP = N(6)-(1,2-dicarboxyethyl)-AMP + GDP + phosphate + 2 H(+) [RHEA:15753]
Step 2 of 2: adenylosuccinate lyase (EC 4.3.2.2). Genes: purB (N24_2681, A0A160PUB8)
  (2S)-2-[5-amino-1-(5-phospho-beta-D-ribosyl)imidazole-4-carboxamido]succinate = 5-amino-1-(5-phospho-beta-D-ribosyl)imidazole-4-carboxamide + fumarate [RHEA:23920]
  N(6)-(1,2-dicarboxyethyl)-AMP = fumarate + AMP [RHEA:16853]
